Amino sugar and nucleotide sugar metabolism - Enterobacterales bacterium endosymbiont of Anomoneura mori
KEGG pathway ebo00520
Organism: Enterobacterales bacterium endosymbiont of Anomoneura mori (Prokaryotes > Bacteria > Enterobacteria > unclassified Enterobacterales)
The steps and any description are KEGG's general ones. This genome's genes are matched to them by orthology.
Only part of this genome's gene assignments is listed here.
Class: Metabolism > Glycan biosynthesis and metabolism

Reactions
- D-Mannose => D-Mannose 6-phosphate. Protein N(pi)-phospho-L-histidine + D-Mannose <=> Protein histidine + D-Mannose 6-phosphate (R02630, EC 2.7.1.191). Catalysed by mannose PTS system EIIAB component: manX (SSAmo_0270); mannose PTS system EIIC component: manY (SSAmo_0260).
